Phosphatidylinositol phosphate biosynthesis in Bucco capensis

Class: Phospholipid metabolism. Proteins placed by automatic annotation (unreviewed entries).

Member: phosphatidylinositol-4,5-bisphosphate 3-kinase (EC 2.7.1.153); non-specific serine/threonine protein kinase (EC 2.7.11.1); phosphatidylinositol 3-kinase (EC 2.7.1.137); phosphatidylinositol-4-phosphate 3-kinase (EC 2.7.1.154). Genes: Pik3cg (BUCCAP_R00695, A0A7K9HX76)
  a 1,2-diacyl-sn-glycero-3-phospho-(1D-myo-inositol-4,5-bisphosphate) + ATP = a 1,2-diacyl-sn-glycero-3-phospho-(1D-myo-inositol-3,4,5-trisphosphate) + ADP + H(+) [RHEA:21292]
  L-seryl-[protein] + ATP = O-phospho-L-seryl-[protein] + ADP + H(+) [RHEA:17989]
  a 1,2-diacyl-sn-glycero-3-phospho-(1D-myo-inositol) + ATP = a 1,2-diacyl-sn-glycero-3-phospho-(1D-myo-inositol-3-phosphate) + ADP + H(+) [RHEA:12709]
  a 1,2-diacyl-sn-glycero-3-phospho-(1D-myo-inositol 4-phosphate) + ATP = a 1,2-diacyl-sn-glycero-3-phospho-(1D-myo-inositol-3,4-bisphosphate) + ADP + H(+) [RHEA:18373]
Member: phosphatidylinositol-4,5-bisphosphate 3-kinase (EC 2.7.1.153); phosphatidylinositol 3-kinase (EC 2.7.1.137). Genes: Pik3cd (BUCCAP_R06466, A0A7K9IBA7)
  a 1,2-diacyl-sn-glycero-3-phospho-(1D-myo-inositol-4,5-bisphosphate) + ATP = a 1,2-diacyl-sn-glycero-3-phospho-(1D-myo-inositol-3,4,5-trisphosphate) + ADP + H(+) [RHEA:21292]
  1-octadecanoyl-2-(5Z,8Z,11Z,14Z)-eicosatetraenoyl-sn-glycero-3-phospho-1D-myo-inositol 4,5-bisphosphate + ATP = 1-octadecanoyl-2-(5Z,8Z,11Z,14Z-eicosatetraenoyl)-sn-glycero-3-phospho-(1D-myo-inositol 3,4,5-triphosphate) + ADP + H(+) [RHEA:43396]
  a 1,2-diacyl-sn-glycero-3-phospho-(1D-myo-inositol) + ATP = a 1,2-diacyl-sn-glycero-3-phospho-(1D-myo-inositol-3-phosphate) + ADP + H(+) [RHEA:12709]
